D-alanine biosynthesis in Saccharomonospora cyanea NA-134

Class: Amino-acid biosynthesis. Proteins placed by automatic annotation (unreviewed entries).

Sub-pathway: D-alanine from L-alanine
Step 1 of 1: alanine racemase (EC 5.1.1.1). Genes: SaccyDRAFT_0547 (H5XGF6)
  L-alanine = D-alanine [RHEA:20249]
